Hopanoid biosynthesis in Thermocatellispora tengchongensis

Class: Secondary metabolite biosynthesis. Proteins placed by automatic annotation (unreviewed entries).

Other members. Genes: HNP84_006233 (A0A840PCR3)
